One subsystem of AGORA2 Clostridium perfringens WAL 14572, a genome-scale metabolic model of Clostridium perfringens WAL 14572, version 2.01: 16 reactions and 27 genes.

1. Deoxyribokinase, EC 2.7.1.15
   ATP + 2-deoxy-D-ribose => 2-deoxy-D-ribose 5-phosphate(2-) + ADP + H+  (cytosol)
   Genes: HMPREF9476_RS06175 or WP_003478218.1

2. 2-Deoxy-D-ribose-5-phosphate acetaldehyde-lyase, EC 4.1.2.4
   2-deoxy-D-ribose 5-phosphate(2-) <=> Acetaldehyde + Glyceraldehyde 3-phosphate  (cytosol)
   Genes: HMPREF9476_RS08265

3. 2-dehydro-3-deoxy-D-gluconate-6-phosphate, EC 4.1.2.14
   2-Dehydro-3-deoxy-D-gluconate 6-phosphate <=> Glyceraldehyde 3-phosphate + Pyruvate  (cytosol)
   Genes: 742739.3.2780_1.peg

4. Transaldolase, EC 2.2.1.2
   Glyceraldehyde 3-phosphate + Sedoheptulose 7-phosphate <=> D-Erythrose 4-phosphate + D-Fructose 6-phosphate  (cytosol)
   Genes: 742739.3.116_41.peg

5. Sedoheptulose 1,7-bisphosphate D-glyceraldehyde-3-phosphate-lyase, EC 4.1.2.13
   Sedoheptulose 1,7-bisphosphate <=> Dihydroxyacetone phosphate + D-Erythrose 4-phosphate  (cytosol)
   Genes: HMPREF9476_RS04795

6. Transketolase, EC 2.2.1.1
   D-Erythrose 4-phosphate + D-xylulose 5-phosphate(2-) <=> D-Fructose 6-phosphate + Glyceraldehyde 3-phosphate  (cytosol)
   Genes: 742739.3.2245_43.peg or 742739.3.2246_44.peg

7. D-xylulose-5-phosphate:thiamin diphosphate glycolaldehydetransferase
   H+ + Thiamine diphosphate + D-xylulose 5-phosphate(2-) <=> alpha,beta-Dihydroxyethyl-ThDP + Glyceraldehyde 3-phosphate  (cytosol)
   Genes: WP_003478337.1

8. Transketolase, EC 2.2.1.1
   alpha-D-Ribose 5-phosphate + D-xylulose 5-phosphate(2-) <=> Glyceraldehyde 3-phosphate + Sedoheptulose 7-phosphate  (cytosol)
   Genes: 742739.3.2245_43.peg or 742739.3.2246_44.peg

9. ATPSedoheptulose 7-phosphate 1-phosphotransferase, EC 2.7.1.11
   ATP + Sedoheptulose 7-phosphate => ADP + H+ + Sedoheptulose 1,7-bisphosphate  (cytosol)
   Genes: (HMPREF9476_RS10630 or HMPREF9476_RS03990 or WP_003457272.1) or (I6G60_RS01285 [WP_003458147.1] or HMPREF9476_RS14565)

10. 2-Deoxy-D-Ribose 1-Phosphate 1, 5-Phosphomutase Ec:5.4.2.7
   2-Deoxy-D-ribose 1-phosphate <=> 2-deoxy-D-ribose 5-phosphate(2-)  (cytosol)
   Genes: HMPREF9476_RS10230 or WP_003450068.1

11. Phosphopentomutase, EC 5.4.2.-, 5.4.2.2, 5.4.2.7
   alpha-D-Ribose 1-phosphate <=> alpha-D-Ribose 5-phosphate  (cytosol)
   Genes: WP_003450068.1 or HMPREF9476_RS10230

12. Phosphoribosylpyrophosphate Synthetase, EC 2.7.6.1
   ATP + alpha-D-Ribose 5-phosphate <=> AMP + H+ + 5-Phospho-alpha-D-ribose 1-diphosphate  (cytosol)
   Genes: HMPREF9476_RS12540 or HMPREF9476_RS05755 or I6G60_RS02550 [WP_003456820.1]

13. Ribose-5-Phosphate Isomerase, EC 5.3.1.6
   alpha-D-Ribose 5-phosphate <=> D-ribulose 5-phosphate(2-)  (cytosol)
   Genes: HMPREF9476_RS09025 or rpiB [WP_003457391.1]

14. Ribulose 5-Phosphate 3-Epimerase, EC 5.1.3.1
   D-ribulose 5-phosphate(2-) <=> D-xylulose 5-phosphate(2-)  (cytosol)
   Genes: (WP_003478287.1 or HMPREF9476_RS06690) or (HMPREF9476_RS00140 or WP_003467069.1)

15. Ribokinase, EC 2.7.1.15
   ATP + D-ribose => ADP + H+ + alpha-D-Ribose 5-phosphate  (cytosol)
   Genes: WP_003478218.1 or HMPREF9476_RS06175

16. D-Ribulokinase, EC 2.7.1.47
   ATP + D-ribulose => ADP + H+ + D-ribulose 5-phosphate(2-)  (cytosol)
   Genes: HMPREF9476_RS04730 or WP_003470314.1

Genes: HMPREF9476_RS06175, WP_003478218.1, HMPREF9476_RS08265, 742739.3.2780_1.peg, HMPREF9476_RS04795, HMPREF9476_RS10630, HMPREF9476_RS03990, WP_003457272.1, I6G60_RS01285, HMPREF9476_RS14565, WP_003450068.1, HMPREF9476_RS10230, HMPREF9476_RS12540, HMPREF9476_RS05755, I6G60_RS02550, HMPREF9476_RS04730, WP_003470314.1, WP_003478287.1, HMPREF9476_RS06690, HMPREF9476_RS00140, WP_003467069.1, HMPREF9476_RS09025, rpiB, 742739.3.116_41.peg, WP_003478337.1, 742739.3.2245_43.peg, 742739.3.2246_44.peg

Subsystem: Pentose phosphate pathway